Organism: Ehrlichia sennetsu str. Miyayama. Proteins placed by automatic annotation (unreviewed entries).

Sub-pathway: deamido-NAD(+) from nicotinate D-ribonucleotide
Step 1 of 1: nicotinate-nucleotide adenylyltransferase (EC 2.7.7.18). Genes: nadD (NSE_0711, Q2GD59)
  nicotinate beta-D-ribonucleotide + ATP + H(+) = deamido-NAD(+) + diphosphate [RHEA:22860]

Sub-pathway: NAD(+) from deamido-NAD(+) (ammonia route)
Step 1 of 1: NAD(+) synthase (EC 6.3.1.5). Genes: nadE (NSE_0097, Q2GEU9)
  deamido-NAD(+) + NH4(+) + ATP = AMP + diphosphate + NAD(+) + H(+) [RHEA:21188]

Not placed at a step:
Other members. Genes: nadA (NSE_0969, Q2GCG3), nadC (NSE_0122, Q2GES4)

Pathway: NAD(+) biosynthesis (cofactor biosynthesis) in Ehrlichia sennetsu str. Miyayama.
